FMN biosynthesis in Ehrlichia japonica

Class: Cofactor biosynthesis. Proteins placed by automatic annotation (unreviewed entries).

Sub-pathway: FMN from riboflavin (ATP route)
Step 1 of 1: riboflavin kinase (EC 2.7.1.26); FAD synthase (EC 2.7.7.2). Genes: ribF (EHF_0121, X5GLN5)
  riboflavin + ATP = FMN + ADP + H(+) [RHEA:14357]
  FMN + ATP + H(+) = FAD + diphosphate [RHEA:17237]
